Organism: Gelria Kuro-4, genome GCF_019668485.1 (Clostridia); 3 of 14 orthologous groups of one pathway present.

- GlnS, Glutamyl-tRNA synthetase (COG0008; EC 6.1.1.17): K5554_RS00535 (WP_221039242.1, 486 aa), K5554_RS02145 (WP_221039524.1, 501 aa)
- HemN, Coproporphyrinogen III oxidase, SAM-dependent (COG0635; EC 1.3.98.3): K5554_RS12270 (WP_255565403.1, 382 aa)
- FldA, Protoporphyrinogen IX dehydrogenase (menaquionone) (COG0716; EC 1.3.5.3): K5554_RS03490 (WP_221039756.1, 161 aa)
Not found in this genome: HemA (COG0373), HemL (COG0001), HemB (COG0113), HemC (COG0181), HemD (COG1587), HemE (COG0407), HemF (COG0408), HemY (COG1232), HemJ (COG1981), HemH (COG0276), CysG2 (COG1648)

Pathway or system: Heme biosynthesis.
